A KEGG organism pathway
Organism: Moraxella cuniculi (Prokaryotes > Bacteria > other Gammaproteobacteria > Moraxella)
Derived from the reference map by orthology, which does not show that the pathway is active here.

Genes:
* polC (NCTC10297_01812): DNA polymerase III polC-type [K02342; EC 2.7.7.7]
* dnaQ (NCTC10297_01578): DNA polymerase III subunit epsilon [K14159; EC 3.1.26.4, 2.7.7.7]
* dnaE (NCTC10297_01373): DNA polymerase III subunit alpha [K02337; EC 2.7.7.7]
* dnaX (NCTC10297_01503): DNA polymerase III subunit tau [K02343; EC 2.7.7.7]
* holB (NCTC10297_01486): DNA polymerase III subunit delta' [K02341; EC 2.7.7.7]
* holA (NCTC10297_01853): DNA polymerase III subunit delta [K02340; EC 2.7.7.7]
* dnaN (NCTC10297_00503): DNA polymerase III subunit beta [K02338; EC 2.7.7.7]
* dnaB (NCTC10297_01529): Replicative DNA helicase [K02314; EC 5.6.2.3]
* dnaG (NCTC10297_01281): DNA primase [K02316; EC 2.7.7.101]
* ssb (NCTC10297_00326): Helix-destabilizing protein [K03111]
* rnhB (NCTC10297_01601): Ribonuclease HII [K03470; EC 3.1.26.4]
* polA (NCTC10297_00279): DNA polymerase I [K02335; EC 2.7.7.7]
* ligA (NCTC10297_00695): DNA ligase [K01972; EC 6.5.1.2]

Name of this pathway: DNA replication - Moraxella cuniculi
KEGG pathway mcun03030
Class: Genetic Information Processing > Replication and repair
